# Carbapenem biosynthesis - Nitratireductor mangrovi
KEGG pathway niy00332
Organism: Nitratireductor mangrovi (Prokaryotes > Bacteria > Alphaproteobacteria > Nitratireductor)
Derived from the reference map by orthology, which does not show that the pathway is active here.
Class: Metabolism > Biosynthesis of other secondary metabolites

Carbapenems are broad-spectrum beta-lactam antibiotics, which are often considered as the antibiotics of last resort. A naturally occurring carbapenem, thienamycin, was first discovered in Streptomyces cattleya. This diagram shows how a simple carbapenem, carbapenem-3-carboxylate, is synthesized from malonyl-CoA and pyrroline-5-carboxylate. For structurally complex carbapenems, such as thienamycin, olivanic acid, epi-thienamycin and carbapenems of the OA-6129 group, uncertainty remains about the mechanism and timing for the inversion of the C-5 carbapenam bridgehead, the desaturation of the C-2/C-3 bond and the attachment of the C-2 and C-6 side chains.

## Reactions
* L-Glutamate => L-Glutamyl 5-phosphate. ATP + L-Glutamate <=> ADP + L-Glutamyl 5-phosphate (R00239, EC 2.7.2.11). Catalysed by glutamate 5-kinase: FQ775_05655.
* L-Glutamyl 5-phosphate => L-Glutamate 5-semialdehyde. L-Glutamate 5-semialdehyde + Orthophosphate + NADP+ <=> L-Glutamyl 5-phosphate + NADPH + H+ (R03313, EC 1.2.1.41). Catalysed by glutamate-5-semialdehyde dehydrogenase: FQ775_05660.
